Arginine biosynthesis in Jeotgalibaca dankookensis EX-07

Genome GCF_002005405.1 (Bacilli); 4 of 12 orthologous groups present.

- ArgA, N-acetylglutamate synthase (COG1246; EC 2.3.1.1): BW727_RS10125 (WP_062469201.1, 168 aa)
- ArgE, Acetylornithine deacetylase (COG0624; EC 3.5.1.16): BW727_RS04750 (WP_062471893.1, 467 aa), BW727_RS08915 (WP_062470016.1, 443 aa)
- CarB, Carbamoylphosphate synthase large subunit (COG0458; EC 6.3.5.5): BW727_RS01170 (WP_062468041.1, 324 aa)
- ArgF, Ornithine carbamoyltransferase (COG0078; EC 2.1.3.3): BW727_RS04355 (WP_062471677.1, 339 aa)
Not found in this genome: ArgJ (COG1364), ArgB (COG0548), ArgC (COG0002), ArgD (COG0160), ArgD (COG4992), CarA (COG0505), ArgG (COG0137), ArgH (COG0165)
